Organism: Acer truncatum
Source: MapMan bin assignment (PLAZA 5.0)

Genes assigned to this bin (2):
- Atru.chr6.2869
- Atru.chr10.1798

MapMan bin: Chromatin organisation > nucleosome remodeling > ISWI chromatin remodeling complexes > ISWI-CRA complex > component RINGLET/RLT
Identifier: 12.4.2.3.1
Parent bin: Chromatin organisation > nucleosome remodeling > ISWI chromatin remodeling complexes > ISWI-CRA complex
